One subsystem of KBase model GCF_000230715.2, a genome-scale metabolic model of Natronobacterium gregoryi SP2: 5 reactions and 5 genes.
The model file names no subsystems; reactions are grouped by the subsystem or pathway that their identifiers have in BiGG, VMH, KEGG or MetaCyc, so a group may be only a fragment of its pathway.

1. dTTP:alpha-D-glucose-1-phosphate thymidylyltransferase, EC 2.7.7.24
   Glucose-1-phosphate + TTP ⇌ PPi + dTDPglucose  (cytosol)
   Genes: NATGR_RS04415 and NATGR_RS14070 and aglF [NATGR_RS10890]

2. dTDPglucose 4,6-hydro-lyase, EC 4.2.1.46
   dTDPglucose → H2O + dTDP-4-oxo-6-deoxy-D-glucose  (cytosol)

3. dTDP-4-dehydro-6-deoxy-D-glucose 3,5-epimerase, EC 5.1.3.13
   dTDP-4-oxo-6-deoxy-D-glucose → dTDP-4-oxo-L-rhamnose  (cytosol)

4. dTDP-6-deoxy-L-mannose:NADP+ 4-oxidoreductase, EC 1.1.1.133
   NADP + dTDP-rhamnose ⇌ NADPH + H+ + dTDP-4-oxo-L-rhamnose  (cytosol)
   Genes: NATGR_RS06275

5. 1D-myo-Inositol 3-phosphate phosphohydrolase, EC 3.1.3.25
   H2O + Inositol 3-phosphate → Phosphate + L-Inositol  (cytosol)
   Genes: NATGR_RS01575

Subsystem: Streptomycin biosynthesis